Pathway: Fatty acid degradation - Pelotomaculum thermopropionicum
KEGG pathway pth00071
Organism: Pelotomaculum thermopropionicum (Prokaryotes > Bacteria > Clostridia > Pelotomaculum)
Projected from a reference pathway through KEGG orthologs, so not all of it need apply to this organism.
Class: Metabolism > Lipid metabolism

## Reactions
- 3-Oxohexanoyl-CoA <=> Butanoyl-CoA + Acetyl-CoA. Acetyl-CoA + Butanoyl-CoA <=> CoA + 3-Oxohexanoyl-CoA (R01177, EC 2.3.1.9). Catalysed by acetyl-CoA C-acetyltransferase: PaaJ (PTH_0270).
- Acetoacetyl-CoA <=> Acetyl-CoA. 2 Acetyl-CoA <=> CoA + Acetoacetyl-CoA (R00238, EC 2.3.1.9). Catalysed by acetyl-CoA C-acetyltransferase: PaaJ.
- Hexadecanoic acid <=> Palmitoyl-CoA. ATP + Hexadecanoic acid + CoA <=> AMP + Palmitoyl-CoA + Diphosphate (R01280, EC 6.2.1.3). Catalysed by long-chain-fatty-acid---CoA ligase: CaiC (PTH_1376), CaiC (PTH_1890).
- Primary alcohol <=> Aldehyde. Primary alcohol + NAD+ <=> Aldehyde + NADH + H+ (R00623, EC 1.1.1.1). Catalysed by acetaldehyde dehydrogenase / alcohol dehydrogenase: PTH_1584; alcohol dehydrogenase: EutG (PTH_0606).

## Modules complete in this genome
- beta-Oxidation, acyl-CoA synthesis (M00086)
